L-valine biosynthesis in Acinetobacter brisouii CIP 110357

Class: Amino-acid biosynthesis. Proteins placed by automatic annotation (unreviewed entries).

Sub-pathway: L-valine from pyruvate
Step 1 of 4: acetolactate synthase (EC 2.2.1.6). Genes: P255_02253 (V2UK02), P255_02252 (V2UNV4)
  2 pyruvate + H(+) = (2S)-2-acetolactate + CO2 [RHEA:25249]
Step 2 of 4: ketol-acid reductoisomerase (NADP(+)) (EC 1.1.1.86); ketol-acid reductoisomerase [NAD(P)(+)] (EC 1.1.1.383). Genes: ilvC (P255_02251, V2UNS2)
  (2R)-2,3-dihydroxy-3-methylbutanoate + NADP(+) = (2S)-2-acetolactate + NADPH + H(+) [RHEA:22068]
  (2R,3R)-2,3-dihydroxy-3-methylpentanoate + NADP(+) = (S)-2-ethyl-2-hydroxy-3-oxobutanoate + NADPH + H(+) [RHEA:13493]
Step 3 of 4: dihydroxy-acid dehydratase (EC 4.2.1.9). Genes: ilvD (P255_00813, V2UDX2)
  (2R)-2,3-dihydroxy-3-methylbutanoate = 3-methyl-2-oxobutanoate + H2O [RHEA:24809]
  (2R,3R)-2,3-dihydroxy-3-methylpentanoate = (S)-3-methyl-2-oxopentanoate + H2O [RHEA:27694]
Step 4 of 4: branched-chain-amino-acid transaminase (EC 2.6.1.42). Genes: ilvE (P255_02202, V2UJS1)
  L-isoleucine + 2-oxoglutarate = (S)-3-methyl-2-oxopentanoate + L-glutamate [RHEA:24801]
  L-leucine + 2-oxoglutarate = 4-methyl-2-oxopentanoate + L-glutamate [RHEA:18321]
  L-valine + 2-oxoglutarate = 3-methyl-2-oxobutanoate + L-glutamate [RHEA:24813]
